# Nicotinate and nicotinamide metabolism - Kushneria phosphatilytica
KEGG pathway kuy00760
Organism: Kushneria phosphatilytica (Prokaryotes > Bacteria > other Gammaproteobacteria > Kushneria)
Genes are placed on KEGG's reference pathway by orthology. The organism may not use every step.
Class: Metabolism > Metabolism of cofactors and vitamins

NAD biosynthesis, aspartate => quinolinate => NAD (module M00115, partly present):
Step 1: L-Aspartate => Iminoaspartate. Reaction R00481 or R07410 or R07407. No gene is listed for this step.
Step 2: Iminoaspartate => Quinolinate. Reaction R04292. No gene is listed for this step.
Step 3: Quinolinate => Nicotinate D-ribonucleotide. Nicotinate D-ribonucleotide + Diphosphate + CO2 <=> Quinolinate + 5-Phospho-alpha-D-ribose 1-diphosphate (R03348, EC 2.4.2.19). Catalysed by nicotinate-nucleotide pyrophosphorylase (carboxylating): nadC (FY550_04860).
Step 4: Nicotinate D-ribonucleotide <=> Deamino-NAD+. ATP + Nicotinate D-ribonucleotide <=> Diphosphate + Deamino-NAD+ (R03005, EC 2.7.7.18). Catalysed by nicotinate-nucleotide adenylyltransferase: nadD (FY550_07085).
Step 5: Deamino-NAD+ => NAD+. ATP + Deamino-NAD+ + Ammonia <=> AMP + Diphosphate + NAD+ (R00189, EC 6.3.1.5). Catalysed by NAD+ synthase: nadE (FY550_02720). Alternatively: ATP + Deamino-NAD+ + L-Glutamine + H2O <=> AMP + Diphosphate + NAD+ + L-Glutamate (R00257, EC 6.3.5.1). Catalysed by NAD+ synthase (glutamine-hydrolysing): FY550_13675.

Further reactions:
* Succinate semialdehyde => Succinate. Succinate semialdehyde + NAD+ + H2O <=> Succinate + NADH + H+ (R00713, EC 1.2.1.16). Catalysed by succinate-semialdehyde dehydrogenase / glutarate-semialdehyde dehydrogenase: FY550_02900, FY550_07005.
* Succinate semialdehyde => Succinate. Succinate semialdehyde + NADP+ + H2O <=> Succinate + NADPH + H+ (R00714, EC 1.2.1.16, 1.2.1.79). Catalysed by succinate-semialdehyde dehydrogenase / glutarate-semialdehyde dehydrogenase: FY550_02900, FY550_07005.
* Nicotinate D-ribonucleotide <=> Nicotinate. Nicotinate D-ribonucleotide + Diphosphate + ADP + Orthophosphate <=> Nicotinate + 5-Phospho-alpha-D-ribose 1-diphosphate + ATP + H2O + H+ (R01724, EC 6.3.4.21). Catalysed by nicotinate phosphoribosyltransferase: pncB (FY550_12395).
* Nicotinate D-ribonucleotide => Nicotinate D-ribonucleoside. Nicotinate D-ribonucleotide + H2O <=> Nicotinate D-ribonucleoside + Orthophosphate (R03346, EC 3.1.3.5). Catalysed by 5'-nucleotidase: FY550_15940; 5'/3'-nucleotidase: surE (FY550_12165).
* Deamino-NAD+ => Nicotinate D-ribonucleotide. Deamino-NAD+ + H2O <=> AMP + Nicotinate D-ribonucleotide (R03004, EC 3.6.1.22, 3.6.1.9). Catalysed by NAD+ diphosphatase: nudC (FY550_07930); nucleoside triphosphate diphosphatase: mazG (FY550_07590).
* Nicotinamide => Nicotinate. Nicotinamide + H2O <=> Nicotinate + Ammonia (R01268, EC 3.5.1.19). Catalysed by nicotinamidase/pyrazinamidase: FY550_03370.
* NAD+ => Nicotinamide D-ribonucleotide. NAD+ + H2O <=> AMP + Nicotinamide D-ribonucleotide (R00103, EC 3.6.1.22, 3.6.1.9). Catalysed by NAD+ diphosphatase: nudC; nucleoside triphosphate diphosphatase: mazG.
* Nicotinamide D-ribonucleotide <=> NAD+. ATP + Nicotinamide D-ribonucleotide <=> Diphosphate + NAD+ (R00137, EC 2.7.7.18). Catalysed by nicotinate-nucleotide adenylyltransferase: nadD.
* NAD+ => NADP+. ATP + NAD+ <=> ADP + NADP+ (R00104, EC 2.7.1.23). Catalysed by NAD+ kinase: FY550_06165.
* NAD+ <=> NADP+. NADPH + NAD+ <=> NADP+ + NADH (R00112, EC 1.6.1.1). Catalysed by NAD(P) transhydrogenase: FY550_07270.
* NAD+ => Nicotinamide. NAD+ + Histone N6-acetyl-L-lysine + H2O <=> Nicotinamide + Histone-L-lysine + O-Acetyl-ADP-ribose + H+ (R10633, EC 2.3.1.286). Catalysed by NAD-dependent protein deacetylase/lipoamidase: FY550_03340.
* NAD+ => Nicotinamide. NAD+ + Protein N6-acetyl-L-lysine + H2O <=> Nicotinamide + Protein lysine + O-Acetyl-ADP-ribose + H+ (R10634, EC 2.3.1.286). Catalysed by NAD-dependent protein deacetylase/lipoamidase: FY550_03340.
* Nicotinamide D-ribonucleotide => Nicotinate D-ribonucleotide. Nicotinamide D-ribonucleotide + H2O <=> Nicotinate D-ribonucleotide + Ammonia (R02322, EC 3.5.1.42). Catalysed by nicotinamide-nucleotide amidase: FY550_02725, FY550_04150.
* Nicotinamide D-ribonucleotide => Nicotinamide-beta-riboside. Nicotinamide D-ribonucleotide + H2O <=> Nicotinamide-beta-riboside + Orthophosphate (R02323, EC 3.1.3.5). Catalysed by 5'-nucleotidase: FY550_15940; 5'/3'-nucleotidase: surE.
